Lipoic acid metabolism - Polynucleobacter tropicus
KEGG pathway ptrp00785
Organism: Polynucleobacter tropicus (Prokaryotes > Bacteria > Betaproteobacteria > Polynucleobacter)
Projected from a reference pathway through KEGG orthologs, so not all of it need apply to this organism.
Class: Metabolism > Metabolism of cofactors and vitamins

## Pyruvate oxidation, pyruvate => acetyl-CoA (module M00307, complete in this genome)
Step 1: Pyruvate + Thiamin diphosphate => 2-(alpha-Hydroxyethyl)thiamine diphosphate. Pyruvate + Thiamin diphosphate <=> 2-(alpha-Hydroxyethyl)thiamine diphosphate + CO2 (R00014, EC 1.2.4.1). Catalysed by pyruvate dehydrogenase E1 component: aceE (DCO17_06320).
Step 2: 2-(alpha-Hydroxyethyl)thiamine diphosphate + Enzyme N6-(lipoyl)lysine <=> [Dihydrolipoyllysine-residue acetyltransferase] S-acetyldihydrolipoyllysine + Thiamin diphosphate (R03270, EC 1.2.4.1). Catalysed by pyruvate dehydrogenase E1 component: aceE.
Step 3: [Dihydrolipoyllysine-residue acetyltransferase] S-acetyldihydrolipoyllysine => Acetyl-CoA + Enzyme N6-(dihydrolipoyl)lysine. Acetyl-CoA + Enzyme N6-(dihydrolipoyl)lysine <=> CoA + [Dihydrolipoyllysine-residue acetyltransferase] S-acetyldihydrolipoyllysine (R02569, EC 2.3.1.12). Catalysed by pyruvate dehydrogenase E2 component (dihydrolipoyllysine-residue acetyltransferase): aceF (DCO17_06315).
- Alternative to steps 1-3: Pyruvate => Acetyl-CoA. Pyruvate + CoA + NAD+ <=> Acetyl-CoA + CO2 + NADH + H+ (R00209, EC 1.2.1.104). Catalysed by pyruvate dehydrogenase E1 component: aceE; dihydrolipoyl dehydrogenase: lpdA (DCO17_05820), lpdA (DCO17_06310); pyruvate dehydrogenase E2 component (dihydrolipoyllysine-residue acetyltransferase): aceF.
Step 4: Enzyme N6-(dihydrolipoyl)lysine <=> Enzyme N6-(lipoyl)lysine. Enzyme N6-(dihydrolipoyl)lysine + NAD+ <=> Enzyme N6-(lipoyl)lysine + NADH + H+ (R07618, EC 1.8.1.4). Catalysed by dihydrolipoyl dehydrogenase: lpdA.

## Lipoic acid biosynthesis, plants and bacteria, octanoyl-ACP => dihydrolipoyl-E2/H (module M00881, complete in this genome)
Step 1: Octanoyl-[acp] => [Lipoyl-carrier protein E2]-N6-octanoyl-L-lysine. Octanoyl-[acp] + Lipoyl-carrier protein E2 <=> [Lipoyl-carrier protein E2]-N6-octanoyl-L-lysine + Acyl-carrier protein (R12427, EC 2.3.1.181). Catalysed by lipoyl(octanoyl) transferase: DCO17_09770.
Step 2: [Lipoyl-carrier protein E2]-N6-octanoyl-L-lysine => Enzyme N6-(dihydrolipoyl)lysine. [Lipoyl-carrier protein E2]-N6-octanoyl-L-lysine + [Fe-S] cluster scaffold protein carrying a [4Fe-4S]2+ cluster + 2 S-Adenosyl-L-methionine + 2 Reduced [2Fe-2S] ferredoxin + 8 H+ <=> Enzyme N6-(dihydrolipoyl)lysine + [Fe-S] cluster scaffold protein + 2 Hydrogen sulfide + 4 Fe2+ + 2 L-Methionine + 2 5'-Deoxyadenosine + 2 Oxidized [2Fe-2S] ferredoxin (R12423, EC 2.8.1.8). Catalysed by lipoyl synthase: lipA (DCO17_09765).
Step 3: From the substrate of step 1: Octanoyl-[acp] => [Glycine cleavage system H]-N6-octanoyl-L-lysine. Octanoyl-[acp] + Glycine cleavage system H <=> [Glycine cleavage system H]-N6-octanoyl-L-lysine + Acyl-carrier protein (R12428, EC 2.3.1.181). Catalysed by lipoyl(octanoyl) transferase: DCO17_09770.
Step 4: [Glycine cleavage system H]-N6-octanoyl-L-lysine => Dihydrolipoylprotein. [Glycine cleavage system H]-N6-octanoyl-L-lysine + [Fe-S] cluster scaffold protein carrying a [4Fe-4S]2+ cluster + 2 S-Adenosyl-L-methionine + 2 Reduced [2Fe-2S] ferredoxin + 8 H+ <=> Dihydrolipoylprotein + [Fe-S] cluster scaffold protein + 2 Hydrogen sulfide + 4 Fe2+ + 2 L-Methionine + 2 5'-Deoxyadenosine + 2 Oxidized [2Fe-2S] ferredoxin (R12424, EC 2.8.1.8). Catalysed by lipoyl synthase: lipA.

## Further reactions
- Dihydrolipoylprotein <=> Lipoylprotein. Dihydrolipoylprotein + NAD+ <=> Lipoylprotein + NADH + H+ (R03815, EC 1.8.1.4). Catalysed by dihydrolipoyl dehydrogenase: lpdA.
- 2-Oxoglutarate + Thiamin diphosphate => 3-Carboxy-1-hydroxypropyl-ThPP. 2-Oxoglutarate + Thiamin diphosphate <=> 3-Carboxy-1-hydroxypropyl-ThPP + CO2 (R00621, EC 1.2.4.2). Catalysed by 2-oxoglutarate dehydrogenase E1 component: sucA (DCO17_05830).
- 3-Carboxy-1-hydroxypropyl-ThPP + Enzyme N6-(lipoyl)lysine <=> [Dihydrolipoyllysine-residue succinyltransferase] S-succinyldihydrolipoyllysine + Thiamin diphosphate (R03316, EC 1.2.4.2). Catalysed by 2-oxoglutarate dehydrogenase E1 component: sucA.
- [Dihydrolipoyllysine-residue succinyltransferase] S-glutaryldihydrolipoyllysine => Enzyme N6-(dihydrolipoyl)lysine + Glutaryl-CoA. Glutaryl-CoA + Enzyme N6-(dihydrolipoyl)lysine <=> CoA + [Dihydrolipoyllysine-residue succinyltransferase] S-glutaryldihydrolipoyllysine (R02571, EC 2.3.1.61). Catalysed by 2-oxoglutarate dehydrogenase E2 component (dihydrolipoamide succinyltransferase): DCO17_05825.
- [Dihydrolipoyllysine-residue succinyltransferase] S-succinyldihydrolipoyllysine => Succinyl-CoA + Enzyme N6-(dihydrolipoyl)lysine. Succinyl-CoA + Enzyme N6-(dihydrolipoyl)lysine <=> CoA + [Dihydrolipoyllysine-residue succinyltransferase] S-succinyldihydrolipoyllysine (R02570, EC 2.3.1.61). Catalysed by 2-oxoglutarate dehydrogenase E2 component (dihydrolipoamide succinyltransferase): DCO17_05825.

## Other genes on the map
- gcvH (DCO17_00135): glycine cleavage system protein GcvH [K02437]

## Modules complete in this genome
- Pyruvate oxidation, pyruvate => acetyl-CoA (M00307)
- Lipoic acid biosynthesis, plants and bacteria, octanoyl-ACP => dihydrolipoyl-E2/H (M00881)
